RNA processing > organelle machinery > RNA modification > C-to-U RNA editing > PPR-type RNA editing factor activities > RNA editing factor (ECB2/VAC1)
Beta vulgaris subsp. vulgaris, MapMan bin assignment (MapMan store resource 534)

Identifier: 16.6.2.2.4.42
Parent bin: RNA processing > organelle machinery > RNA modification > C-to-U RNA editing > PPR-type RNA editing factor activities

Genes assigned to this bin (1):
- bv_003510_cknp
